Organism: Solanum tuberosum
Source: MapMan bin assignment (Mercator4 v7, UniTato)

Genes assigned to this bin (2):
- Soltu.DM.01G051170
- Soltu.DM.08G002830

MapMan bin: Solute transport > carrier-mediated transport > TOC-type transporter superfamily > nickel/cobalt transporter *(ZN1/2)
Identifier: 24.2.5.2
Parent bin: Solute transport > carrier-mediated transport > TOC-type transporter superfamily
